# Photosynthesis > photorespiration > aminotransferase activities > glutamate-glyoxylate transaminase

Organism: Chenopodium quinoa
Source: MapMan bin assignment (PLAZA 5.0)

Genes assigned to this bin (2):
- LOC110709241 (glutamate--glyoxylate aminotransferase 2)
- LOC110712582 (glutamate--glyoxylate aminotransferase 2-like)

Identifier: 1.3.3.1
Parent bin: Photosynthesis > photorespiration > aminotransferase activities
